Monobactam biosynthesis - Candidatus Liberibacter americanus
KEGG pathway lar00261
Organism: Candidatus Liberibacter americanus (Prokaryotes > Bacteria > Alphaproteobacteria > Liberibacter)
The steps and any description are KEGG's general ones. This genome's genes are matched to them by orthology.
Class: Metabolism > Biosynthesis of other secondary metabolites

[Reactions]
- L-Aspartate => 4-Phospho-L-aspartate. ATP + L-Aspartate <=> ADP + 4-Phospho-L-aspartate (R00480, EC 2.7.2.4). Catalysed by aspartate kinase: lysC (lam_583).
- Pyruvate + L-Aspartate 4-semialdehyde => (2S,4S)-4-Hydroxy-2,3,4,5-tetrahydrodipicolinate. L-Aspartate 4-semialdehyde + Pyruvate <=> (2S,4S)-4-Hydroxy-2,3,4,5-tetrahydrodipicolinate + H2O (R10147, EC 4.3.3.7). Catalysed by 4-hydroxy-tetrahydrodipicolinate synthase: dapA (lam_958).
- (2S,4S)-4-Hydroxy-2,3,4,5-tetrahydrodipicolinate => 2,3,4,5-Tetrahydrodipicolinate. 2,3,4,5-Tetrahydrodipicolinate + NAD+ + H2O <=> (2S,4S)-4-Hydroxy-2,3,4,5-tetrahydrodipicolinate + NADH + H+ (R04198, EC 1.17.1.8). Catalysed by 4-hydroxy-tetrahydrodipicolinate reductase: dapB (lam_871).
- (2S,4S)-4-Hydroxy-2,3,4,5-tetrahydrodipicolinate => 2,3,4,5-Tetrahydrodipicolinate. 2,3,4,5-Tetrahydrodipicolinate + NADP+ + H2O <=> (2S,4S)-4-Hydroxy-2,3,4,5-tetrahydrodipicolinate + NADPH + H+ (R04199, EC 1.17.1.8). Catalysed by 4-hydroxy-tetrahydrodipicolinate reductase: dapB.

[Other genes on the map]
- asd (lam_377): Aspartate-semialdehyde dehydrogenase [K00133; EC 1.2.1.11]
